MapMan bin: Lipid metabolism > fatty acid biosynthesis > mitochondrial fatty acid synthase (mtFAS) system
Species: Sequoiadendron giganteum
Database: MapMan bin assignment (PLAZA 5.0)
Identifier: 5.1.5
Parent bin: Lipid metabolism > fatty acid biosynthesis
Child terms with annotated genes: Lipid metabolism > fatty acid biosynthesis > mitochondrial fatty acid synthase (mtFAS) system > acyl carrier protein (mtACP) (3); Lipid metabolism > fatty acid biosynthesis > mitochondrial fatty acid synthase (mtFAS) system > phosphopantetheinyl transferase (mtPPT) (2); Lipid metabolism > fatty acid biosynthesis > mitochondrial fatty acid synthase (mtFAS) system > malonyl-CoA synthetase (mtMCS) (1); Lipid metabolism > fatty acid biosynthesis > mitochondrial fatty acid synthase (mtFAS) system > malonyl-CoA:ACP transacylase (MCAT) (1); Lipid metabolism > fatty acid biosynthesis > mitochondrial fatty acid synthase (mtFAS) system > ketoacyl-ACP synthase (mtKAS) (1); Lipid metabolism > fatty acid biosynthesis > mitochondrial fatty acid synthase (mtFAS) system > hydroxyacyl-ACP dehydratase (mtHD) (1); Lipid metabolism > fatty acid biosynthesis > mitochondrial fatty acid synthase (mtFAS) system > enoyl-ACP reductase (mtER) (1)

Lipid metabolism > fatty acid biosynthesis > mitochondrial fatty acid synthase (mtFAS) system > acyl carrier protein (mtACP) (3):
SEGI_17832, SEGI_26097, SEGI_29594

Lipid metabolism > fatty acid biosynthesis > mitochondrial fatty acid synthase (mtFAS) system > phosphopantetheinyl transferase (mtPPT) (2):
SEGI_32763, SEGI_18237

Lipid metabolism > fatty acid biosynthesis > mitochondrial fatty acid synthase (mtFAS) system > malonyl-CoA synthetase (mtMCS) (1):
SEGI_23005

Lipid metabolism > fatty acid biosynthesis > mitochondrial fatty acid synthase (mtFAS) system > malonyl-CoA:ACP transacylase (MCAT) (1):
SEGI_23058

Lipid metabolism > fatty acid biosynthesis > mitochondrial fatty acid synthase (mtFAS) system > ketoacyl-ACP synthase (mtKAS) (1):
SEGI_02920

Lipid metabolism > fatty acid biosynthesis > mitochondrial fatty acid synthase (mtFAS) system > hydroxyacyl-ACP dehydratase (mtHD) (1):
SEGI_36576

Lipid metabolism > fatty acid biosynthesis > mitochondrial fatty acid synthase (mtFAS) system > enoyl-ACP reductase (mtER) (1):
SEGI_28331
